Protein homeostasis > ubiquitin-proteasome system > membrane-associated protein degradation > ER-associated protein degradation (ERAD) > substrate processing > E4 multiubiquitination enzyme (UFD2)
Cucumis sativus, MapMan bin assignment (MapMan store resource 536)

Identifier: 19.2.4.2.3.1
Parent bin: Protein homeostasis > ubiquitin-proteasome system > membrane-associated protein degradation > ER-associated protein degradation (ERAD) > substrate processing

Genes assigned to this bin (1):
- csav3_3g041070
